5-phospho-alpha-D-ribose 1-diphosphate biosynthesis in Brumicola pallidula DSM 14239 = ACAM 615

Class: Metabolic intermediate biosynthesis. Proteins placed by automatic annotation (unreviewed entries).

Sub-pathway: 5-phospho-alpha-D-ribose 1-diphosphate from D-ribose 5-phosphate (route I)
Step 1 of 1: ribose-phosphate diphosphokinase (EC 2.7.6.1). Genes: prs (GPAL_1470, K6YWL1)
  D-ribose 5-phosphate + ATP = 5-phospho-alpha-D-ribose 1-diphosphate + AMP + H(+) [RHEA:15609]
